Organism: Homo sapiens
Evidence: text mining, prediction, high-throughput screens or automatic expansion of pathway diagrams; not curated as such by hand

Text-mined or predicted regulation:
- Transcription factors without a cited paper, each regulates transcription of [this gene product]: CTCF, ETS1 [PAZAR, DoRothEA confidence D]; KMT2B [ReMap, DoRothEA confidence D]

Intercellular roles and location: cell surface, ecm, extracellular, intracellular, ligand, plasma membrane transmembrane, secreted

Target: CYB5D2
Identifier: Q8WUJ1
Protein name: Neuferricin